Glycolate biosynthesis in Paracoccus aminophilus JCM 7686

Class: Organic acid metabolism. Proteins placed by automatic annotation (unreviewed entries).

Sub-pathway: glycolate from 2-phosphoglycolate
Step 1 of 1: phosphoglycolate phosphatase (EC 3.1.3.18). Genes: JCM7686_1502 (S5YB11)
  2-phosphoglycolate + H2O = glycolate + phosphate [RHEA:14369]
